Pathway: VEGF signaling pathway - Silurus meridionalis (southern catfish)
KEGG pathway smeo04370
Organism: Silurus meridionalis (southern catfish) (Eukaryotes > Animals > Fishes > Siluriformes)
Projected from a reference pathway through KEGG orthologs, so not all of it need apply to this organism.
Class: Environmental Information Processing > Signal transduction

There is now much evidence that VEGFR-2 is the major mediator of VEGF-driven responses in endothelial cells and it is considered to be a crucial signal transducer in both physiologic and pathologic angiogenesis. The binding of VEGF to VEGFR-2 leads to a cascade of different signaling pathways, resulting in the up-regulation of genes involved in mediating the proliferation and migration of endothelial cells and promoting their survival and vascular permeability. For example, the binding of VEGF to VEGFR-2 leads to dimerization of the receptor, followed by intracellular activation of the PLCgamma;PKC-Raf kinase-MEK-mitogen-activated protein kinase (MAPK) pathway and subsequent initiation of DNA synthesis and cell growth, whereas activation of the phosphatidylinositol 3' -kinase (PI3K)-Akt pathway leads to increased endothelial-cell survival. Activation of PI3K, FAK, and p38 MAPK is implicated in cell migration signaling.

Interactions and regulation (reference wiring, genes placed by orthology):
* Key: -> activation, -| inhibition, => induced expression, =| repressed expression, --- binding, -+- dissociation, ..> indirect effect, -/- lost interaction, ... state change.
* vegfaa/vegfab/124398303 [VEGFA] -> kdr
* kdr -> si:ch73-109i22.2; plcg1/plcg2; shc2; ptk2aa/ptk2ab; pxnb/124399697 [PXN]; cdc42l2/cdc42/124382029 [CDC42]; pik3cb group (pik3cb, pik3ca, pik3r1, pik3r3b, zgc:158659); src/124402185 [SRC]
* plcg1/plcg2 -> ppp3ca group (ppp3ca, ppp3cb, ppp3ccb, ppp3cca, ppp3r1a, ppp3r1b, 124386960 [PPP3C]); pla2g4aa group (pla2g4aa, pla2g4ab, 124389590 [PLA2G4], 124390484 [PLA2G4]) via Calcium cation
* plcg1/plcg2 -> prkcab group (prkcab, prkcaa, prkcbb, prkcg, 124378066 [PRKCB]) via Diacylglycerol
* plcg1/plcg2 --- si:ch73-109i22.2
* prkcab group -> raf1a/raf1b
* prkcab group -> sphk2/124381897 [SPHK]/124392618 [SPHK] (phosphorylation)
* sphk2/124381897 [SPHK]/124392618 [SPHK] ..> hrasb group (hrasb, hrasa, kras, nras, zgc:55558)
* hrasb group -> raf1a/raf1b
* raf1a/raf1b -> map2k1/map2k2b/map2k2a (phosphorylation)
* map2k1/map2k2b/map2k2a -> mapk3/mapk1 (phosphorylation)
* mapk3/mapk1 -> pla2g4aa group
* ppp3ca group -> nfatc2a/124385718 [NFATC2] (dephosphorylation)
* nfatc2a/124385718 [NFATC2] => ptgs2a/ptgs2b
* src/124402185 [SRC] -> pik3cb group
* pik3cb group -> rac1b group (rac1b, rac2, rac3a, 124389190 [RAC1]); akt3a group (akt3a, akt2, akt1, akt3b) via Phosphatidylinositol-3,4,5-trisphosphate
* akt3a group -| casp9; bada/badb (phosphorylation)
* cdc42l2/cdc42/124382029 [CDC42] -> mapk13 group (mapk13, mapk14a, mapk12b, mapk11, mapk14b, mapk12a, zgc:171775)
* mapk13 group -> mapkapk2a/mapkapk3 (phosphorylation)
* mapkapk2a/mapkapk3 -> hspb1 (phosphorylation)

Genes:
* vegfaa (124403343): vascular endothelial growth factor A-A isoform X1 [K05448]
* 124398303: vascular endothelial growth factor A-A [K05448]
* vegfab (124401748): vascular endothelial growth factor Ab isoform X1 [K05448]
* kdr (124376967): LOW QUALITY PROTEIN: vascular endothelial growth factor receptor 2 [K05098; EC 2.7.10.1]
* si:ch73-109i22.2 (124382034): uncharacterized protein si:ch73-109i22.2 [K08273]
* plcg1 (124399277): 1-phosphatidylinositol 4,5-bisphosphate phosphodiesterase gamma-1 [K01116; EC 3.1.4.11]
* plcg2 (124395716): 1-phosphatidylinositol 4,5-bisphosphate phosphodiesterase gamma-2 [K05859; EC 3.1.4.11]
* prkcab (124397127): protein kinase C alpha type isoform X1 [K02677; EC 2.7.11.13]
* prkcaa (124392586): protein kinase C, alpha, a [K02677; EC 2.7.11.13]
* prkcbb (124396752): protein kinase C beta type isoform X1 [K19662; EC 2.7.11.13]
* 124378066: protein kinase C beta type isoform X1 [K19662; EC 2.7.11.13]
* prkcg (124384840): protein kinase C gamma type [K19663; EC 2.7.11.13]
* 124381897: sphingosine kinase 1-like isoform X1 [K04718; EC 2.7.1.91]
* sphk2 (124384058): sphingosine kinase 2 [K04718; EC 2.7.1.91]
* 124392618: sphingosine kinase 1-like [K04718; EC 2.7.1.91]
* hrasb (124379989): HRas proto-oncogene, GTPase b [K02833]
* hrasa (124392405): HRas proto-oncogene, GTPase a [K02833]
* zgc:55558 (124396747): GTPase KRas [K07827]
* kras (124392449): GTPase KRas isoform X1 [K07827]
* nras (124399950): GTPase NRas [K07828]
* raf1a (124399172): raf-1 proto-oncogene, serine/threonine kinase a isoform X1 [K04366; EC 2.7.11.1]
* raf1b (124402387): RAF proto-oncogene serine/threonine-protein kinase [K04366; EC 2.7.11.1]
* map2k1 (124396002): dual specificity mitogen-activated protein kinase kinase 1 [K04368; EC 2.7.12.2]
* map2k2b (124403350): dual specificity mitogen-activated protein kinase kinase 2b [K04369; EC 2.7.12.2]
* map2k2a (124391383): dual specificity mitogen-activated protein kinase kinase 2a [K04369; EC 2.7.12.2]
* mapk3 (124396687): mitogen-activated protein kinase 3 [K04371; EC 2.7.11.24]
* mapk1 (124380646): mitogen-activated protein kinase 1 [K04371; EC 2.7.11.24]
* 124389590: cytosolic phospholipase A2 zeta-like [K16342; EC 3.1.1.4]
* pla2g4aa (124394415): LOW QUALITY PROTEIN: cytosolic phospholipase A2 [K16342; EC 3.1.1.4]
* 124390484: cytosolic phospholipase A2 zeta-like [K16342; EC 3.1.1.4]
* pla2g4ab (124376945): cytosolic phospholipase A2 isoform X1 [K16342; EC 3.1.1.4]
* ppp3ca (124398450): serine/threonine-protein phosphatase 2B catalytic subunit alpha isoform isoform X1 [K04348; EC 3.1.3.16]
* 124386960: serine/threonine-protein phosphatase 2B catalytic subunit alpha isoform isoform X1 [K04348; EC 3.1.3.16]
* ppp3cb (124392353): serine/threonine-protein phosphatase 2B catalytic subunit beta isoform isoform X1 [K04348; EC 3.1.3.16]
* ppp3ccb (124393132): protein phosphatase 3, catalytic subunit, gamma isozyme, b isoform X1 [K04348; EC 3.1.3.16]
* ppp3cca (124381043): protein phosphatase 3, catalytic subunit, gamma isozyme, a isoform X1 [K04348; EC 3.1.3.16]
* ppp3r1a (124375269): LOW QUALITY PROTEIN: calcineurin subunit B type 1 [K06268]
* ppp3r1b (124378008): calcineurin subunit B type 1b isoform X1 [K06268]
* nfatc2a (124399138): nuclear factor of activated T-cells, cytoplasmic 2 isoform X1 [K17332]
* 124385718: nuclear factor of activated T-cells, cytoplasmic 2 isoform X1 [K17332]
* ptgs2a (124394956): prostaglandin G/H synthase 2a [K11987; EC 1.14.99.1]
* ptgs2b (124377272): prostaglandin G/H synthase 2 [K11987; EC 1.14.99.1]
* ptk2aa (124376325): protein tyrosine kinase 2aa isoform X1 [K05725; EC 2.7.10.2]
* ptk2ab (124385324): focal adhesion kinase 1 isoform X1 [K05725; EC 2.7.10.2]
* shc2 (124391651): SHC-transforming protein 2 [K17447]
* 124399697: formin-like protein 13 [K05760]
* pxnb (124399698): paxillin [K05760]
* cdc42l2 (124398941): cell division cycle 42 like 2 [K04393]
* cdc42 (124402572): cell division control protein 42 homolog isoform X1 [K04393]
* 124382029: cell division control protein 42 homolog [K04393]
* zgc:171775 (124399179): STKc_p38 domain-containing protein [K04441; EC 2.7.11.24]
* mapk13 (124399896): mitogen-activated protein kinase 13 [K04441; EC 2.7.11.24]
* mapk14a (124399991): mitogen-activated protein kinase 14A isoform X1 [K04441; EC 2.7.11.24]
* mapk12b (124400837): mitogen-activated protein kinase 12b [K04441; EC 2.7.11.24]
* mapk11 (124400838): mitogen-activated protein kinase 11 [K04441; EC 2.7.11.24]
* mapk14b (124402156): mitogen-activated protein kinase 14B isoform X1 [K04441; EC 2.7.11.24]
* mapk12a (124396074): mitogen-activated protein kinase 12 [K04441; EC 2.7.11.24]
* mapkapk2a (124402585): MAP kinase-activated protein kinase 2 [K04443; EC 2.7.11.1]
* mapkapk3 (124402526): MAP kinase-activated protein kinase 3 isoform X1 [K04444; EC 2.7.11.1]
* hspb1 (124379401): heat shock protein beta-1 [K04455]
* src (124398760): proto-oncogene tyrosine-protein kinase Src isoform X1 [K05704; EC 2.7.10.2]
* 124402185: proto-oncogene tyrosine-protein kinase Src-like isoform X1 [K05704; EC 2.7.10.2]
* zgc:158659 (124398652): phosphatidylinositol 4,5-bisphosphate 3-kinase catalytic subunit alpha isoform isoform X1 [K00922; EC 2.7.1.153]
* pik3cb (124402993): phosphatidylinositol 4,5-bisphosphate 3-kinase catalytic subunit beta isoform [K00922; EC 2.7.1.153]
* pik3ca (124391316): phosphatidylinositol 4,5-bisphosphate 3-kinase catalytic subunit alpha isoform [K00922; EC 2.7.1.153]
* pik3r1 (124379064): LOW QUALITY PROTEIN: phosphatidylinositol 3-kinase regulatory subunit alpha [K02649]
* pik3r3b (124392406): phosphoinositide-3-kinase, regulatory subunit 3b (gamma) isoform X1 [K02649]
* rac1b (124397140): ras-related C3 botulinum toxin substrate 1b [K04392]
* 124389190: ras-related C3 botulinum toxin substrate 1-like isoform X1 [K04392]
* rac2 (124397345): ras-related C3 botulinum toxin substrate 2 [K07860]
* rac3a (124396730): ras-related C3 botulinum toxin substrate 3a [K07861]
* akt3a (124398138): RAC-gamma serine/threonine-protein kinase [K04456; EC 2.7.11.1]
* akt2 (124395666): RAC-beta serine/threonine-protein kinase [K04456; EC 2.7.11.1]
* akt1 (124390032): RAC-alpha serine/threonine-protein kinase [K04456; EC 2.7.11.1]
* akt3b (124378242): RAC-gamma serine/threonine-protein kinase isoform X1 [K04456; EC 2.7.11.1]
* casp9 (124399257): caspase-9 isoform X1 [K04399; EC 3.4.22.62]
* bada (124397989): uncharacterized protein bada [K02158]
* badb (124386784): BCL2 associated agonist of cell death b [K02158]

Compounds on the reference map, across all species:
Calcium cation; Diacylglycerol; Nitric oxide; D-myo-Inositol 1,4,5-trisphosphate; Prostaglandin I2; Phosphatidylinositol-3,4,5-trisphosphate

Related pathways:
* Arachidonic acid metabolism; MAPK signaling pathway; Calcium signaling pathway; Focal adhesion
